# Tyrosine metabolism - Brachyspira pilosicoli WesB
KEGG pathway bpw00350
Organism: Brachyspira pilosicoli WesB (Prokaryotes > Bacteria > Spirochaetota > Brachyspira)
Derived from the reference map by orthology, which does not show that the pathway is active here.
Class: Metabolism > Amino acid metabolism

## Reactions
  L-Tyrosine <=> 3-(4-Hydroxyphenyl)pyruvate. L-Tyrosine + 2-Oxoglutarate <=> 3-(4-Hydroxyphenyl)pyruvate + L-Glutamate (R00734, EC 2.6.1.1, 2.6.1.9). Catalysed by aspartate aminotransferase: WESB_1083; histidinol-phosphate aminotransferase: hisC (WESB_1874).
  3,4-Dihydroxyphenylethyleneglycol <=> 3,4-Dihydroxymandelaldehyde. 3,4-Dihydroxyphenylethyleneglycol + NAD+ <=> 3,4-Dihydroxymandelaldehyde + NADH + H+ (R04880, EC 1.1.1.1). Catalysed by alcohol dehydrogenase: WESB_2104; acetaldehyde dehydrogenase / alcohol dehydrogenase: WESB_0505.
